Taurine and hypotaurine metabolism - Raoultibacter timonensis
KEGG pathway rts00430
Organism: Raoultibacter timonensis (Prokaryotes > Bacteria > Actinomycetota > Raoultibacter)
The steps and any description are KEGG's general ones. This genome's genes are matched to them by orthology.
Class: Metabolism > Metabolism of other amino acids

[Phosphate acetyltransferase-acetate kinase pathway, acetyl-CoA => acetate (module M00579, complete in this genome)]
Step 1: Acetyl-CoA <=> Acetyl phosphate. Acetyl-CoA + Orthophosphate <=> CoA + Acetyl phosphate (R00230, EC 2.3.1.8). Catalysed by phosphate acetyltransferase: pta (CE91St31_16520).
Step 2: Acetyl phosphate <=> Acetate. ATP + Acetate <=> ADP + Acetyl phosphate (R00315, EC 2.7.2.1). Catalysed by acetate kinase: CE91St31_16510.

[Further reactions]
* L-Cysteate => Taurine. L-Cysteate <=> Taurine + CO2 (R01682, EC 4.1.1.15). Catalysed by glutamate decarboxylase: gadB (CE91St31_30330).
* 3-Sulfino-L-alanine => Hypotaurine. 3-Sulfino-L-alanine <=> Hypotaurine + CO2 (R02466, EC 4.1.1.15). Catalysed by glutamate decarboxylase: gadB.

[Modules complete in this genome]
* Phosphate acetyltransferase-acetate kinase pathway, acetyl-CoA => acetate (M00579)
